One subsystem of EMBL GEMs Streptomyces leeuwenhoekii C34 DSM 42122 NRRL B 24963, a genome-scale metabolic model of Streptomyces leeuwenhoekii C34 DSM 42122 NRRL B 24963: 10 reactions and 6 genes.
The model file names no subsystems; reactions are grouped by the subsystem or pathway that their identifiers have in BiGG, VMH, KEGG or MetaCyc, so a group may be only a fragment of its pathway.

1. Murein D,D-carboxypeptidase (murein5p3p) (periplasm), EC 3.4.16.4
   H2O + Two linked disacharide pentapeptide and tripeptide murein units (uncrosslinked, middle of chain) => D-Alanine + Two linked disacharide tetrapeptide and tripeptide murein units (uncrosslinked, middle of chain)  (periplasm)
   Genes: WP_029381528.1 or WP_047121858.1 or WP_078648126.1

2. Murein polymerizing transglycosylase
   2 Undecaprenyl-diphospho-N-acetylmuramoyl-(N-acetylglucosamine)-L-ala-D-glu-meso-2,6-diaminopimeloyl-D-ala-D-ala [cytosol] => 2 H+ [cytosol] + 2 Undecaprenyl diphosphate [cytosol] + Two linked disacharide pentapeptide murein units (uncrosslinked, middle of chain) [periplasm]
   Genes: WP_047121865.1 or WP_078648390.1

3. Murein crosslinking transpeptidase 1A:(A2pm->D-ala) (periplasm)
   Two linked disacharide pentapeptide murein units (uncrosslinked, middle of chain) => D-Alanine + Two disacharide linked murein units, pentapeptide crosslinked tetrapeptide (A2pm->D-ala) (middle of chain)  (periplasm)
   Genes: WP_029383284.1

4. Murein D,D-carboxypeptidase (murein5px4p) (periplasm), EC 3.4.16.4
   H2O + Two disacharide linked murein units, pentapeptide crosslinked tetrapeptide (A2pm->D-ala) (middle of chain) => D-Alanine + Two disacharide linked murein units, tetrapeptide corsslinked tetrapeptide (A2pm->D-ala) (middle of chain)  (periplasm)
   Genes: WP_029381528.1 or WP_047121858.1 or WP_078648126.1

5. Murein crosslinking transpeptidase 1B:(A2pm->A2pm) (periplasm)
   Two linked disacharide pentapeptide murein units (uncrosslinked, middle of chain) => D-Alanyl-D-alanine + Two disacharide linked murein units, pentapeptide corsslinked tripeptide (A2pm->A2pm) (middle of chain)  (periplasm)
   Genes: WP_029383284.1

6. Murein D,D-carboxypeptidase (murein5p5p) (periplasm), EC 3.4.16.4
   H2O + Two linked disacharide pentapeptide murein units (uncrosslinked, middle of chain) => D-Alanine + Two linked disacharide pentapeptide and tetrapeptide murein units (uncrosslinked, middle of chain)  (periplasm)
   Genes: WP_029381528.1 or WP_047121858.1 or WP_078648126.1

7. Murein D,D-carboxypeptidase (murein5p4p) (periplasm), EC 3.4.16.4
   H2O + Two linked disacharide pentapeptide and tetrapeptide murein units (uncrosslinked, middle of chain) => D-Alanine + Two linked disacharide tetrapeptide murein units (uncrosslinked, middle of chain)  (periplasm)
   Genes: WP_029381528.1 or WP_047121858.1 or WP_078648126.1

8. Murein polymerizing transglycosylase 2 (three linked units)
   Undecaprenyl-diphospho-N-acetylmuramoyl-(N-acetylglucosamine)-L-ala-D-glu-meso-2,6-diaminopimeloyl-D-ala-D-ala [cytosol] + Two linked disacharide pentapeptide murein units (uncrosslinked, middle of chain) [periplasm] => H+ [cytosol] + Undecaprenyl diphosphate [cytosol] + Three linked disacharide pentapeptide murein units (uncrosslinked, middle of chain) [periplasm]

9. Murein crosslinking transpeptidase 1A:(A2pm->D-ala) (periplasm)
   Three linked disacharide pentapeptide murein units (uncrosslinked, middle of chain) => 2 D-Alanine + Three disacharide linked murein units (pentapeptide crosslinked tetrapeptide (A2pm->D-ala) tetrapeptide corsslinked tetrapeptide (A2pm->D-ala)) (middle of chain)  (periplasm)
   Genes: WP_029383284.1

10. Murein D,D-carboxypeptidase (murein5px4px4p) (periplasm), EC 3.4.16.4
   H2O + Three disacharide linked murein units (pentapeptide crosslinked tetrapeptide (A2pm->D-ala) tetrapeptide corsslinked tetrapeptide (A2pm->D-ala)) (middle of chain) => D-Alanine + Three disacharide linked murein units (tetrapeptide crosslinked tetrapeptide (A2pm->D-ala) & tetrapeptide corsslinked tetrapeptide (A2pm->D-ala)) (middle of chain)  (periplasm)
   Genes: WP_029381528.1 or WP_047121858.1 or WP_078648126.1

Genes: WP_029383284.1, WP_029381528.1, WP_047121858.1, WP_078648126.1, WP_047121865.1, WP_078648390.1

Subsystem: Murein Biosynthesis